One subsystem of AGORA2 Acidaminococcus fermentans DSM 20731, a genome-scale metabolic model of Acidaminococcus fermentans DSM 20731, version 2.01: 7 reactions and 8 genes.

1. glutamate racemase, EC 5.1.1.3
   D-Glutamate <-> L-glutamate  (cytosol)
   Genes: 591001.3.1741.peg or 591001.3.31.peg

2. L-Alanine Transaminase, EC 2.6.1.2
   2-Oxoglutarate + L-alanine <-> L-glutamate + Pyruvate  (cytosol)
   Genes: 591001.3.511.peg

3. Glutamine Synthetase, EC 6.3.1.2
   ATP + L-glutamate + Ammonium -> ADP + L-glutamine + H+ + phosphate  (cytosol)
   Genes: 591001.3.1570_20.peg

4. glutaminase, EC 1.4.1.13, 1.4.7.1, 3.5.1.2, 3.5.1.38, 4.3.3.6, 6.3.4.2, 6.3.5.2, 6.3.5.4, 6.3.5.5
   L-glutamine + H2O -> L-glutamate + Ammonium  (cytosol)
   Genes: 591001.3.51.peg

5. Glutamate Decarboxylase, EC 4.1.1.15
   L-glutamate + H+ -> 4-Aminobutanoate + CO2  (cytosol)
   Genes: g.2555.peg.952 or g.2555.peg.1244

6. glutamate dehydrogenase (NAD), EC 1.4.1.4
   L-glutamate + H2O + NAD+ -> 2-Oxoglutarate + H+ + NADH + Ammonium  (cytosol)

7. L-Glutamate:NADP+ oxidoreductase (transaminating), EC 1.4.1.13
   2 L-glutamate + NADP+ <-> 2-Oxoglutarate + L-glutamine + H+ + NADPH  (cytosol)
   Genes: unknown gene and g.2555.peg.1145

Subsystem: Glutamate metabolism